Glyoxylate cycle in Parasitella parasitica

Class: Carbohydrate metabolism. Proteins placed by automatic annotation (unreviewed entries).

Sub-pathway: (S)-malate from isocitrate
Step 2 of 2: malate synthase (EC 2.3.3.9). Genes: PARPA_13475.1 scaffold 46870 (A0A0B7NV59)
  glyoxylate + acetyl-CoA + H2O = (S)-malate + CoA + H(+) [RHEA:18181]
